Organism: Saccharum spontaneum
Source: WildsugarcaneCyc enzyme list, placed on PMN pathways by enzyme name (computationally predicted pathway/genome database)

Reaction steps:
1. 2 catechol + dioxygen => 2 H2O + 2 1,2-benzoquinone (EC 1.10.3.1)
   enzyme: catechol oxidase, encoded by SSPON.05G0005170-1A, SSPON.06G0034150-1D, SSPON.05G0005170-2C, SSPON.03G0040520-1C, SSPON.06G0009750-1A, SSPON.08G0005720-1A, SSPON.06G0009750-2B, SSPON.08G0005720-2B, SSPON.06G0009750-1P, SSPON.06G0009750-3C, SSPON.08G0005720-3D

Genes (11): SSPON.05G0005170-1A, SSPON.06G0034150-1D, SSPON.05G0005170-2C, SSPON.03G0040520-1C, SSPON.06G0009750-1A, SSPON.08G0005720-1A, SSPON.06G0009750-2B, SSPON.08G0005720-2B, SSPON.06G0009750-1P, SSPON.06G0009750-3C, SSPON.08G0005720-3D

The pathway described above is: o-diquinones biosynthesis

Identifier: PWY-6752
Synonyms: biosynthesis of o-diquinones; fruit browning
Pathway class: Aromatic Compound Biosynthesis
Expected taxonomic range: Embryophyta
Expected taxonomic range: Embryophyta
References: PMID 20039636, 7948897, 15826049, 7678763, 8098228

Summary (from the reference record of this pathway):
One of the reasons for fruit browning is the catalytic oxidation of phenolic substrates by polyphenoloxidase (PPO). Polyphenol oxidases catalyze two distinct reactions: the hydroxylation of monophenols to o-diphenols (EC 1.14.18.1), and the dehydrogenation of o-dihydroxyphenols to o-quinones (EC 1.10.3.1). The products of the latter reaction are strong electrophiles that autoxidize, forming melanin, and are also capable of covalently modifying and crosslinking a variety of cellular nucleophiles. The formation of quinone adducts, usually brown or black, is the primary effect of PPO on fruit browning [PMID 7678763]. Some PPO endogenous substrates that have been identified in the pericarp tissues include flavan-3-ols and their dimers in lychee and longan, proanthocyanidins, (+)-catechin, and phlorizin in apple, dopamine in banana, and (-)-epicatechin and proanthocyanidin A2 in rambutan [PMID 20722899]. This pathway shows the biosynthesis of a typical o-diquinone, 1,2-benzoquinone, by the action of catechol oxidases in potato tubers [PMID 7678763] and fruits of tomato plants [PMID 8098228]. In tomato the PPOs belong to a gene family of seven members. They fall into three structural classes and all are located on chromosome 8. The PPOs encode copper-binding sites typical of bacterial and fungal PPOs [PMID 8098228]. Understanding this pathway is crucial to finding ways of delaying or preventing browning, as pericarp browning of fruits has serious commercial implications for storage and transport
